Organism: Cupriavidus metallidurans CH34. Proteins placed by automatic annotation (unreviewed entries).

Member: aconitate hydratase (EC 4.2.1.3); 2-methylisocitrate dehydratase (EC 4.2.1.99). Genes: acnB (Rmet_5296, Q1LCH1)
  citrate = D-threo-isocitrate [RHEA:10336]
  (2S,3R)-3-hydroxybutane-1,2,3-tricarboxylate = 2-methyl-cis-aconitate + H2O [RHEA:17941]
Member: methylisocitrate lyase (EC 4.1.3.30). Genes: prpB (Rmet_1587, Q1LN06)
  (2S,3R)-3-hydroxybutane-1,2,3-tricarboxylate = pyruvate + succinate [RHEA:16809]

Pathway: propanoate degradation (organic acid metabolism) in Cupriavidus metallidurans CH34.
